Organism: Acidithiobacillus caldus SM-1. Proteins placed by automatic annotation (unreviewed entries).

Member: anhydro-N-acetylmuramic acid kinase (EC 2.7.1.170). Genes: anmK (Atc_2857, F9ZU03)
  1,6-anhydro-N-acetyl-beta-muramate + ATP + H2O = N-acetyl-D-muramate 6-phosphate + ADP + H(+) [RHEA:24952]

Pathway: 1,6-anhydro-N-acetylmuramate degradation (amino-sugar metabolism) in Acidithiobacillus caldus SM-1.
